# Polycomb repressive complex - Anomalospiza imberbis (cuckoo-finch)
KEGG pathway aib03083
Organism: Anomalospiza imberbis (cuckoo-finch) (Eukaryotes > Animals > Birds > Passeriformes)
Projected from a reference pathway through KEGG orthologs, so not all of it need apply to this organism.
Only part of this genome's gene assignments is listed here.
Class: Genetic Information Processing > Chromosome

## Genes
* SKP1 (137483018): S-phase kinase-associated protein 1 [K03094]
* CSNK2B (137466750): casein kinase II subunit beta [K03115]
* MAX (137476364): Max protein [K04453]
* EP300 (137474624): E1A/CREB-binding protein [K04498; EC 2.3.1.48]
* CREBBP (137483482): E1A/CREB-binding protein [K04498; EC 2.3.1.48]
* TFDP1 (137468458): transcription factor Dp-1 [K04683]
* HDAC1 (137462502): histone deacetylase 1/2 [K06067; EC 3.5.1.98]
* HDAC2 (137470691): histone deacetylase 1/2 [K06067; EC 3.5.1.98]
* UBE2D3 (137472421): ubiquitin-conjugating enzyme E2 D [K06689; EC 2.3.2.23]
* UBE2D1 (137477824): ubiquitin-conjugating enzyme E2 D [K06689; EC 2.3.2.23]
* UBE2D2 (137482914): ubiquitin-conjugating enzyme E2 D [K06689; EC 2.3.2.23]
* YY1 (137475294): transcription factor YY [K09201]
* RNF2 (137479193): E3 ubiquitin-protein ligase RNF1/2 [K10695; EC 2.3.2.27]
* RBBP4 (137462519): histone-binding protein RBBP4 [K10752]
* EZH2 (137481325): [histone H3]-lysine27 N-trimethyltransferase EZH2 [K11430; EC 2.1.1.356]
* CBX7 (137474576): chromobox protein 7 [K11454]
* CBX8 (137485412): chromobox protein 8 [K11455]
* EED (137469163): polycomb protein EED [K11462]
* YAF2 (137473906): YY1-associated factor 2 [K11468]
* PCGF6 (137478244): polycomb group RING finger protein 6 [K11470]
* ASXL3 (137473737): additional sex combs-like protein [K11471]
* ASXL1 (137484118): additional sex combs-like protein [K11471]
* MTF2 (137479390): metal regulatory transcription factor 2 [K11485]
* PCGF5 (137478083): polycomb group RING finger protein 5 [K11489]
* USP7 (137483537): ubiquitin carboxyl-terminal hydrolase 7 [K11838; EC 3.4.19.12]
* TEX10 (137476234): pre-rRNA-processing protein IPI1 [K14827]
* WDR5 (137486117): COMPASS component SWD3 [K14963]
* EZH1 (137486841): [histone H3]-lysine27 N-trimethyltransferase EZH1 [K17451; EC 2.1.1.356]
* AUTS2 (137485575): autism susceptibility gene 2 protein [K23214]
* 137478191: ligand-dependent corepressor [K26260]
* LCOR (137478192): ligand-dependent corepressor [K26260]
